MapMan bin: Solute transport > carrier-mediated transport > MFS superfamily > SP family > hexose transporter (SGB/GlcT)
Species: Brassica oleracea
Database: MapMan bin assignment (PLAZA 5.0)
Identifier: 24.2.2.1.1
Parent bin: Solute transport > carrier-mediated transport > MFS superfamily > SP family

Genes assigned to this bin (4):
- BolC3t13377H
- BolC6t38043H
- BolC6t39141H
- BolC9t58927H
